Xylan degradation in Bipolaris oryzae ATCC 44560

Class: Glycan degradation. Proteins placed by automatic annotation (unreviewed entries).

Other members. Genes: COCMIDRAFT_110242 (W6YL21), COCMIDRAFT_104412 (W6YRM9), COCMIDRAFT_105445 (W6YW01), COCMIDRAFT_94051 (W6Z2H1), COCMIDRAFT_4309 (W6Z9F0), COCMIDRAFT_95051 (W6ZPU8), COCMIDRAFT_81558 (W7A3J4)
